RNA biosynthesis > RNA polymerase II-dependent transcription > transcription co-activation > TAF module shared with SAGA/TFIId complexes > component TAF12
Lotus japonicus, MapMan bin assignment (PLAZA 5.0)

Identifier: 15.3.4.1.5
Parent bin: RNA biosynthesis > RNA polymerase II-dependent transcription > transcription co-activation > TAF module shared with SAGA/TFIId complexes

Genes assigned to this bin (2):
- Lj5g0026257
- Lj3g0023911
